A KEGG organism pathway
Organism: Sulfurisphaera tokodaii (Prokaryotes > Archaea > Thermoproteota > Sulfurisphaera)
The steps and any description are KEGG's general ones. This genome's genes are matched to them by orthology.

[Reactions]
  3-Ketoglutaryl-[acp] methyl ester => 3-Hydroxyglutaryl-[acp] methyl ester. 3-Ketoglutaryl-[acp] methyl ester + NADPH + H+ <=> 3-Hydroxyglutaryl-[acp] methyl ester + NADP+ (R10116, EC 1.1.1.100). Catalysed by 3-oxoacyl-[acyl-carrier protein] reductase: fabG (STK_00700), fabG (STK_11090), STK_12990, fabG (STK_18680), STK_22390.
  3-Ketopimeloyl-[acp] methyl ester => 3-Hydroxypimeloyl-[acp] methyl ester. 3-Ketopimeloyl-[acp] methyl ester + NADPH + H+ <=> 3-Hydroxypimeloyl-[acp] methyl ester + NADP+ (R10120, EC 1.1.1.100). Catalysed by 3-oxoacyl-[acyl-carrier protein] reductase: fabG, STK_12990, STK_22390.
  Biotin => Biotinyl-5'-AMP. ATP + Biotin <=> Diphosphate + Biotinyl-5'-AMP (R01074, EC 6.3.4.15). Catalysed by BirA family transcriptional regulator, biotin operon repressor / biotin---[acetyl-CoA-carboxylase] ligase: bpl (STK_15250).
  Biotinyl-5'-AMP => Holo-[carboxylase]. Biotinyl-5'-AMP + Apo-[carboxylase] <=> AMP + Holo-[carboxylase] (R05145, EC 6.3.4.15). Catalysed by BirA family transcriptional regulator, biotin operon repressor / biotin---[acetyl-CoA-carboxylase] ligase: bpl.

This pathway is Biotin metabolism - Sulfurisphaera tokodaii.
KEGG pathway sto00780
Class: Metabolism > Metabolism of cofactors and vitamins
